Protein homeostasis > protein repair
Marchantia polymorpha, MapMan bin assignment (MapMan store resource 538)

Identifier: 19.6
Parent bin: Protein homeostasis
Child terms with annotated genes: Protein homeostasis > protein repair > protein-L-isoaspartate methyltransferase (1)

Protein homeostasis > protein repair > protein-L-isoaspartate methyltransferase (1):
- mapoly0191s0007
